L-valine biosynthesis in Thermomonas carbonis

Class: Amino-acid biosynthesis. Proteins placed by automatic annotation (unreviewed entries).

Sub-pathway: L-valine from pyruvate
Step 1 of 4: acetolactate synthase (EC 2.2.1.6). Genes: H9L16_02605 (A0A7G9SRQ9)
  2 pyruvate + H(+) = (2S)-2-acetolactate + CO2 [RHEA:25249]
Step 2 of 4: ketol-acid reductoisomerase (NADP(+)) (EC 1.1.1.86); ketol-acid reductoisomerase [NAD(P)(+)] (EC 1.1.1.383). Genes: ilvC (H9L16_02600, A0A7G9SRQ8)
  (2R)-2,3-dihydroxy-3-methylbutanoate + NADP(+) = (2S)-2-acetolactate + NADPH + H(+) [RHEA:22068]
  (2R,3R)-2,3-dihydroxy-3-methylpentanoate + NADP(+) = (S)-2-ethyl-2-hydroxy-3-oxobutanoate + NADPH + H(+) [RHEA:13493]
Step 3 of 4: dihydroxy-acid dehydratase (EC 4.2.1.9). Genes: ilvD (H9L16_02595, A0A7G9SRQ7)
  (2R)-2,3-dihydroxy-3-methylbutanoate = 3-methyl-2-oxobutanoate + H2O [RHEA:24809]
  (2R,3R)-2,3-dihydroxy-3-methylpentanoate = (S)-3-methyl-2-oxopentanoate + H2O [RHEA:27694]
Step 4 of 4: branched-chain-amino-acid transaminase (EC 2.6.1.42). Genes: H9L16_01990 (A0A7G9SRF4)
  L-valine + 2-oxoglutarate = 3-methyl-2-oxobutanoate + L-glutamate [RHEA:24813]
  L-isoleucine + 2-oxoglutarate = (S)-3-methyl-2-oxopentanoate + L-glutamate [RHEA:24801]
  L-leucine + 2-oxoglutarate = 4-methyl-2-oxopentanoate + L-glutamate [RHEA:18321]
